Organism: Belliella buryatensis. Proteins placed by automatic annotation (unreviewed entries).

Other members. Genes: SAMN06295967_104173 (A0A239CAG2)

Pathway: L-phenylalanine degradation (amino-acid degradation) in Belliella buryatensis.
